Organism: Mus musculus (translated from human by orthology)

Regulation collected from pathway and interaction resources:
1. Ptpn13 activates [this gene product] [HINT, HPRD, Wang; PMID 10826496, 9487134, 11884147, 15663004]
2. Ar (Androgen receptor) regulates transcription of [this gene product] [HTRIdb; PMID 20610535]
3. Phosphorylation at Ser119 by Prkaca [PhosphoSite]
4. Binding partners, no direction known: Rbpms [HPRD, SPIKE; PMID 16189514, 16713569]; Trip6 [HPRD, SPIKE; PMID 10826496, 16713569]; Zfp408 [HPRD, SPIKE; PMID 15231747, 16189514]

Target: Pdlim4
Identifier: P70271
Protein name: PDZ and LIM domain protein 4